Mycolic acid biosynthesis - Marinomonas sp. MWYL1
KEGG pathway mmw00074
Organism: Marinomonas sp. MWYL1 (Prokaryotes > Bacteria > other Gammaproteobacteria > Marinomonas)
Derived from the reference map by orthology, which does not show that the pathway is active here.
Class: Metabolism > Lipid metabolism

[Reactions]
Malonyl-CoA + Acyl-carrier protein => Malonyl-[acyl-carrier protein]. Malonyl-CoA + Acyl-carrier protein <=> CoA + Malonyl-[acyl-carrier protein] (R01626, EC 2.3.1.39). Catalysed by [acyl-carrier-protein] S-malonyltransferase: Mmwyl1_2131.
Apo-[acyl-carrier protein] => Acyl-carrier protein. CoA + Apo-[acyl-carrier protein] <=> Adenosine 3',5'-bisphosphate + Acyl-carrier protein (R01625, EC 2.7.8.7). Catalysed by holo-[acyl-carrier protein] synthase: Mmwyl1_1249.

[Other genes on the map]
Mmwyl1_2133: acyl carrier protein [K02078]
Mmwyl1_3875: acyl carrier protein, putative [K02078]
Mmwyl1_3876: phosphopantetheine-binding [K02078]
